MapMan bin: Protein biosynthesis > translation elongation
Species: Trifolium pratense
Database: MapMan bin assignment (PLAZA 5.0)
Identifier: 17.5
Parent bin: Protein biosynthesis
Child terms with annotated genes: Protein biosynthesis > translation elongation > eEF1 aminoacyl-tRNA binding factor activity (13); Protein biosynthesis > translation elongation > eEF2 mRNA-translocation factor activity (10); Protein biosynthesis > translation elongation > eEF5 poly-P/G elongation factor activity (10)

Protein biosynthesis > translation elongation > eEF1 aminoacyl-tRNA binding factor activity (13):
TPR.G13456 TPR.G14719 TPR.G15718 TPR.G16417 TPR.G1766 TPR.G2069 TPR.G21632 TPR.G21641 TPR.G22680 TPR.G24200 TPR.G2573 TPR.G32529 TPR.G5210

Protein biosynthesis > translation elongation > eEF2 mRNA-translocation factor activity (10):
- TPR.G31387
- TPR.G25335
- TPR.G9739
- TPR.G4698
- TPR.G8611
- TPR.G19786
- TPR.G34539
- TPR.G32346
- TPR.G12104
- TPR.G10237

Protein biosynthesis > translation elongation > eEF5 poly-P/G elongation factor activity (10):
TPR.G18834, TPR.G2035, TPR.G19942, TPR.G38463, TPR.G24880, TPR.G9556, TPR.G12278, TPR.G2821, TPR.G5760, TPR.G25641
